Pentose phosphate pathway in Sistotremastrum suecicum HHB10207 ss-3

Class: Carbohydrate degradation. Proteins placed by automatic annotation (unreviewed entries).

Sub-pathway: D-ribose 5-phosphate from D-ribulose 5-phosphate (non-oxidative stage)
Step 1 of 1: ribose-5-phosphate isomerase (EC 5.3.1.6). Genes: SISSUDRAFT_1047975 (A0A166CST6)
  aldehydo-D-ribose 5-phosphate = D-ribulose 5-phosphate [RHEA:14657]

Sub-pathway: D-glyceraldehyde 3-phosphate and beta-D-fructose 6-phosphate from D-ribose 5-phosphate and D-xylulose 5-phosphate (non-oxidative stage)
Step 2 of 3: transaldolase (EC 2.2.1.2). Genes: SISSUDRAFT_1063665 (A0A166BJF4)
  D-sedoheptulose 7-phosphate + D-glyceraldehyde 3-phosphate = D-erythrose 4-phosphate + beta-D-fructose 6-phosphate [RHEA:17053]

Sub-pathway: D-ribulose 5-phosphate from D-glucose 6-phosphate (oxidative stage)
Step 1 of 3: glucose-6-phosphate dehydrogenase (NADP(+)) (EC 1.1.1.49); glucose-6-phosphate dehydrogenase [NAD(P)(+)] (EC 1.1.1.363). Genes: SISSUDRAFT_1045275 (A0A166EHQ8)
  D-glucose 6-phosphate + NADP(+) = 6-phospho-D-glucono-1,5-lactone + NADPH + H(+) [RHEA:15841]
Step 2 of 3: 6-phosphogluconolactonase (EC 3.1.1.31). Genes: SISSUDRAFT_1042941 (A0A166G6P8)
  6-phospho-D-glucono-1,5-lactone + H2O = 6-phospho-D-gluconate + H(+) [RHEA:12556]
Step 3 of 3: phosphogluconate dehydrogenase (NADP(+)-dependent, decarboxylating) (EC 1.1.1.44). Genes: SISSUDRAFT_1039116 (A0A166JBZ3)
  6-phospho-D-gluconate + NADP(+) = D-ribulose 5-phosphate + CO2 + NADPH [RHEA:10116]

Sub-pathway: D-xylulose 5-phosphate from D-ribulose 5-phosphate (non-oxidative stage)
Step 1 of 1: ribulose-phosphate 3-epimerase (EC 5.1.3.1). Genes: SISSUDRAFT_26653 (A0A166J9X8)
  D-ribulose 5-phosphate = D-xylulose 5-phosphate [RHEA:13677]
